MapMan bin: Cell cycle organisation > cell cycle control > regulation > MuvB/DREAM regulatory complexes
Species: Capsicum annuum
Database: MapMan bin assignment (PLAZA 5.0)
Identifier: 13.1.2.1
Parent bin: Cell cycle organisation > cell cycle control > regulation
Child terms with annotated genes: Cell cycle organisation > cell cycle control > regulation > MuvB/DREAM regulatory complexes > component ALY (2); Cell cycle organisation > cell cycle control > regulation > MuvB/DREAM regulatory complexes > component LIN52-like (2); Cell cycle organisation > cell cycle control > regulation > MuvB/DREAM regulatory complexes > component TCX5/6 (1); Cell cycle organisation > cell cycle control > regulation > MuvB/DREAM regulatory complexes > E2F-DP dimer (7)

Cell cycle organisation > cell cycle control > regulation > MuvB/DREAM regulatory complexes > component ALY (2):
CAN.G580.4, CAN.G706.19

Cell cycle organisation > cell cycle control > regulation > MuvB/DREAM regulatory complexes > component LIN52-like (2):
- CAN.G311.122
- CAN.G1725.8

Cell cycle organisation > cell cycle control > regulation > MuvB/DREAM regulatory complexes > component TCX5/6 (1):
CAN.G1774.12

Cell cycle organisation > cell cycle control > regulation > MuvB/DREAM regulatory complexes > E2F-DP dimer (7):
CAN.G22.26, CAN.G574.34, CAN.G745.32, CAN.G1463.7, CAN.G311.20, CAN.G960.59, CAN.G1313.4
